AMP biosynthesis via salvage pathway in Undibacterium pigrum

Class: Purine metabolism. Proteins placed by automatic annotation (unreviewed entries).

Sub-pathway: AMP from ADP
Step 1 of 1: adenylate kinase (EC 2.7.4.3). Genes: adk (DFR42_11333, A0A318IR37)
  AMP + ATP = 2 ADP [RHEA:12973]

Sub-pathway: AMP from adenine
Step 1 of 1: adenine phosphoribosyltransferase (EC 2.4.2.7). Genes: apt (DFR42_10572, A0A318J406)
  AMP + diphosphate = 5-phospho-alpha-D-ribose 1-diphosphate + adenine [RHEA:16609]
